# Bacterial secretion system - Polynucleobacter ibericus
KEGG pathway piu03070
Organism: Polynucleobacter ibericus (Prokaryotes > Bacteria > Betaproteobacteria > Polynucleobacter)
The steps and any description are KEGG's general ones. This genome's genes are matched to them by orthology.
Class: Environmental Information Processing > Membrane transport

Gram-negative bacteria secrete a wide range of proteins whose functions include biogenesis of organelles, such as pilli and flagella, nutrient acquisition, virulence, and efflux of drugs and other toxins. Six distinct secretion systems have been shown to mediate protein export through the inner and outer membranes of Gram-negative bacteria. These pathways are highly conserved throughout the Gram-negative bacterial species. In Gram-positive bacteria, secreted proteins are commonly translocated across the single membrane by the Sec pathway or the two-arginine (Tat) pathway.

Genes:
- AOC20_01365: TolC family protein [K12340]
- secD (AOC20_08295): protein translocase subunit SecD [K03072]
- secF (AOC20_08300): protein translocase subunit SecF [K03074]
- secE (AOC20_00240): preprotein translocase subunit SecE [K03073]
- secG (AOC20_05135): preprotein translocase subunit SecG [K03075]
- secY (AOC20_00405): preprotein translocase subunit SecY [K03076]
- yajC (AOC20_08290): preprotein translocase subunit YajC [K03210]
- yidC (AOC20_09685): membrane protein insertase YidC [K03217]
- secA (AOC20_00960): preprotein translocase subunit SecA [K03070; EC 7.4.2.8]
- ftsY (AOC20_08935): signal recognition particle-docking protein FtsY [K03110]
- secB (AOC20_09020): protein-export chaperone SecB [K03071]
- ffh (AOC20_01080): signal recognition particle protein [K03106; EC 3.6.5.4]
- tatA (AOC20_00630): Sec-independent protein translocase subunit TatA [K03116]
- tatB (AOC20_00635): Sec-independent protein translocase subunit TatB [K03117]
- tatC (AOC20_00640): twin-arginine translocase subunit TatC [K03118]
- AOC20_01000: type II/IV secretion system protein [K02652]
